Pathway: Tryptophan metabolism - Populus euphratica (Euphrates poplar)
KEGG pathway peu00380
Organism: Populus euphratica (Euphrates poplar) (Eukaryotes > Plants > Eudicots > Willow family)
The steps and any description are KEGG's general ones. This genome's genes are matched to them by orthology.
Class: Metabolism > Amino acid metabolism

## Melatonin biosynthesis, plants, tryptophan => serotonin => melatonin (module M00936, partly present)
(1) L-Tryptophan => Tryptamine. L-Tryptophan <=> Tryptamine + CO2 (R00685, EC 4.1.1.105, 4.1.1.28). Catalysed by aromatic-L-amino-acid/L-tryptophan decarboxylase: 105119834, 105132564, 105108487, AAS (105125654).
(2) Tryptamine => Serotonin. Reaction R12659. No gene is listed for this step.
(3) Serotonin => N-Acetylserotonin. Acetyl-CoA + Serotonin <=> CoA + N-Acetylserotonin (R02911, EC 2.3.1.87). Catalysed by aralkylamine N-acetyltransferase: 105123398, NSI (105108867).
(4) N-Acetylserotonin => Melatonin. S-Adenosyl-L-methionine + N-Acetylserotonin <=> S-Adenosyl-L-homocysteine + Melatonin (R03130, EC 2.1.1.4). Catalysed by caffeic acid 3-O-methyltransferase / acetylserotonin O-methyltransferase / flavone 3'-O-methyltransferase: 105136824, 105126241, 105139125, 105135998, 105136006, 105135039, 105110074, 105116664; acetylserotonin O-methyltransferase, plant: 105140419, 105108564, 105140414, 105136295, 105140383, 105140381, 105127971, 105108565, 105127972, 105140380, 105140382.

## Further reactions
5-Hydroxy-L-tryptophan => Serotonin. 5-Hydroxy-L-tryptophan <=> Serotonin + CO2 (R02701, EC 4.1.1.28). Catalysed by aromatic-L-amino-acid/L-tryptophan decarboxylase: 105119834, 105132564, 105108487, AAS.
3-Hydroxyanthranilate => Cinnavalininate. 2 3-Hydroxyanthranilate + 4 Oxygen <=> Cinnavalininate + 2 Superoxide + 2 Hydrogen peroxide + 2 H+ (R02670, EC 1.11.1.6). Catalysed by catalase: 105132848, 105124027, 105124110, 105137240.
Indole-3-acetate => 2-Oxoindole-3-acetate. Indole-3-acetate + 2-Oxoglutarate + Oxygen <=> 2-Oxoindole-3-acetate + Succinate + CO2 (R12501, EC 1.14.11.-). Catalysed by 2-oxoglutarate-dependent dioxygenase: 105135108, 105110894.
Indole-3-acetaldehyde => Indole-3-acetate. Indole-3-acetaldehyde + NAD+ + H2O <=> Indole-3-acetate + NADH + H+ (R02678, EC 1.2.1.3). Catalysed by aldehyde dehydrogenase (NAD+): ALDH3H1 (105127783), 105139547, 105139548, 105109973, 105128564, 105112268, 105130341, 105107247, 105109452, 105110194, ALDH3F1 (105126661); aldehyde dehydrogenase family 7 member A1: 105133969, 105133435.
Indolepyruvate => Indole-3-acetate. Indolepyruvate + NADPH + H+ + Oxygen <=> Indole-3-acetate + NADP+ + H2O + CO2 (R10181, EC 1.14.13.168). Catalysed by indole-3-pyruvate monooxygenase: 105127090, 105127125, 105107570, 105137447, 105126549, 105122321, YUC1 (105122364), 105129380, 105136462, 105115721, 105138751, 105117320, 105125666.
Indolepyruvate => L-Tryptophan. L-Methionine + Indolepyruvate <=> 4-Methylthio-2-oxobutanoic acid + L-Tryptophan (R12055, EC 2.6.1.-). Catalysed by aromatic aminotransferase: 105140282.
(Indol-3-yl)acetamide => Indole-3-acetate. (Indol-3-yl)acetamide + H2O <=> Indole-3-acetate + Ammonia (R03096, EC 3.5.1.4). Catalysed by amidase: 105125015, 105125016, 105134531, 105134532, 105118249, 105141195, 105141217, 105141223.
Indolylmethylthiohydroximate => Indolylmethyl-desulfoglucosinolate. Indolylmethylthiohydroximate + UDP-glucose <=> Indolylmethyl-desulfoglucosinolate + UDP (R08164, EC 2.4.1.195). Catalysed by N-hydroxythioamide S-beta-glucosyltransferase: 105128589.
L-Tryptophan => Indolepyruvate. L-Tryptophan + Pyruvate <=> Indolepyruvate + L-Alanine (R10180, EC 2.6.1.99). Catalysed by L-tryptophan---pyruvate aminotransferase: 105132347, 105142072, 105140228, 105140872, 105120045.
2-Oxoadipate => Glutaryl-CoA. 2-Oxoadipate + CoA + NAD+ <=> Glutaryl-CoA + CO2 + NADH + H+ (R01933, EC 1.2.1.-). Catalysed by dihydrolipoyl dehydrogenase: 105118992, 105122055, 105114975, LPD1 (105122725), 105115793; 2-oxoglutarate dehydrogenase E2 component (dihydrolipoamide succinyltransferase): 105119062, 105141254.
Crotonoyl-CoA => (S)-3-Hydroxybutanoyl-CoA. (S)-3-Hydroxybutanoyl-CoA <=> Crotonoyl-CoA + H2O (R03026, EC 4.2.1.17). Catalysed by enoyl-CoA hydratase: 105122438, 105115385.
Acetoacetyl-CoA => Acetyl-CoA. 2 Acetyl-CoA <=> CoA + Acetoacetyl-CoA (R00238, EC 2.3.1.9). Catalysed by acetyl-CoA C-acetyltransferase: 105109356, 105113552.
5-Hydroxykynurenine => 5-Hydroxykynurenamine. 5-Hydroxykynurenamine + CO2 <=> 5-Hydroxykynurenine (R04909, EC 4.1.1.28). Catalysed by aromatic-L-amino-acid/L-tryptophan decarboxylase: 105119834, 105132564, 105108487, AAS.
5-Hydroxyindoleacetaldehyde => 5-Hydroxyindoleacetate. 5-Hydroxyindoleacetaldehyde + NAD+ + H2O <=> 5-Hydroxyindoleacetate + H+ + NADH (R04903, EC 1.2.1.3). Catalysed by aldehyde dehydrogenase (NAD+): ALDH3H1, 105139547, 105139548, 105109973, 105128564, 105112268, 105130341, 105107247, 105109452, 105110194, ALDH3F1; aldehyde dehydrogenase family 7 member A1: 105133969, 105133435.
